Organism: Microcella putealis. Proteins placed by automatic annotation (unreviewed entries).

Sub-pathway: 2-hydroxy-3-oxobutyl phosphate from D-ribulose 5-phosphate
Step 1 of 1: 3,4-dihydroxy-2-butanone-4-phosphate synthase (EC 4.1.99.12); GTP cyclohydrolase II (EC 3.5.4.25). Genes: ribA (EV141_1053, A0A4Q7LS26)
  D-ribulose 5-phosphate = (2S)-2-hydroxy-3-oxobutyl phosphate + formate + H(+) [RHEA:18457]
  GTP + 4 H2O = 2,5-diamino-6-hydroxy-4-(5-phosphoribosylamino)-pyrimidine + formate + 2 phosphate + 3 H(+) [RHEA:23704]

Sub-pathway: 5-amino-6-(D-ribitylamino)uracil from GTP
Step 2 of 4: diaminohydroxyphosphoribosylaminopyrimidine deaminase (EC 3.5.4.26); 5-amino-6-(5-phosphoribosylamino)uracil reductase (EC 1.1.1.193). Genes: EV141_1055 (A0A4Q7LSD5)
  2,5-diamino-6-hydroxy-4-(5-phosphoribosylamino)-pyrimidine + H2O + H(+) = 5-amino-6-(5-phospho-D-ribosylamino)uracil + NH4(+) [RHEA:21868]
  5-amino-6-(5-phospho-D-ribitylamino)uracil + NADP(+) = 5-amino-6-(5-phospho-D-ribosylamino)uracil + NADPH + H(+) [RHEA:17845]

Sub-pathway: riboflavin from 2-hydroxy-3-oxobutyl phosphate and 5-amino-6-(D-ribitylamino)uracil
Step 1 of 2: 6,7-dimethyl-8-ribityllumazine synthase (EC 2.5.1.78). Genes: ribH (EV141_1052, A0A4V2EWV8)
  (2S)-2-hydroxy-3-oxobutyl phosphate + 5-amino-6-(D-ribitylamino)uracil = 6,7-dimethyl-8-(1-D-ribityl)lumazine + phosphate + 2 H2O + H(+) [RHEA:26152]

Pathway: riboflavin biosynthesis (cofactor biosynthesis) in Microcella putealis.
